Pathway: Carbapenem biosynthesis - Sphaerochaeta globosa
KEGG pathway sbu00332
Organism: Sphaerochaeta globosa (Prokaryotes > Bacteria > Spirochaetota > Sphaerochaeta)
Genes are placed on KEGG's reference pathway by orthology. The organism may not use every step.
Class: Metabolism > Biosynthesis of other secondary metabolites

Carbapenems are broad-spectrum beta-lactam antibiotics, which are often considered as the antibiotics of last resort. A naturally occurring carbapenem, thienamycin, was first discovered in Streptomyces cattleya. This diagram shows how a simple carbapenem, carbapenem-3-carboxylate, is synthesized from malonyl-CoA and pyrroline-5-carboxylate. For structurally complex carbapenems, such as thienamycin, olivanic acid, epi-thienamycin and carbapenems of the OA-6129 group, uncertainty remains about the mechanism and timing for the inversion of the C-5 carbapenam bridgehead, the desaturation of the C-2/C-3 bond and the attachment of the C-2 and C-6 side chains.

Reactions:
L-Glutamate => L-Glutamyl 5-phosphate. ATP + L-Glutamate <=> ADP + L-Glutamyl 5-phosphate (R00239, EC 2.7.2.11). Catalysed by glutamate 5-kinase: SpiBuddy_1801.
L-Glutamyl 5-phosphate => L-Glutamate 5-semialdehyde. L-Glutamate 5-semialdehyde + Orthophosphate + NADP+ <=> L-Glutamyl 5-phosphate + NADPH + H+ (R03313, EC 1.2.1.41). Catalysed by glutamate-5-semialdehyde dehydrogenase: SpiBuddy_1802.
